Phosphatidylglycerol biosynthesis in Weissella ceti

Class: Phospholipid metabolism. Proteins placed by automatic annotation (unreviewed entries).

Sub-pathway: phosphatidylglycerol from CDP-diacylglycerol
Step 1 of 2: CDP-diacylglycerol--glycerol-3-phosphate 1-phosphatidyltransferase (EC 2.7.8.5). Genes: WS74_0796 (A0A075U6G2)
  a CDP-1,2-diacyl-sn-glycerol + sn-glycerol 3-phosphate = a 1,2-diacyl-sn-glycero-3-phospho-(1'-sn-glycero-3'-phosphate) + CMP + H(+) [RHEA:12593]
